One subsystem of EMBL GEMs Desulfobulbus mediterraneus DSM 13871, a genome-scale metabolic model of Desulfobulbus mediterraneus DSM 13871: 4 reactions and 3 genes.
The model file names no subsystems; reactions are grouped by the subsystem or pathway that their identifiers have in BiGG, VMH, KEGG or MetaCyc, so a group may be only a fragment of its pathway.

- H2O + (R)-S-Lactoylglutathione → Reduced glutathione + H+ + D-Lactate in the cytosol. Hydroxyacylglutathione hydrolase (EC 3.1.2.6), encoded by WP_028583316.1 or WP_084456363.1.
- H+ + D-Lactaldehyde + Nicotinamide adenine dinucleotide - reduced ⇌ (R)-Propane-1,2-diol + Nicotinamide adenine dinucleotide in the cytosol. Lacaldehyde reductase (R-propane-1,2-diol forming) (EC 1.1.1.77), no gene assigned.
- Dihydroxyacetone phosphate → Methylglyoxal + Phosphate in the cytosol. Methylglyoxal synthase (EC 4.2.3.3), spontaneous (no gene).
- H+ + Methylglyoxal + Nicotinamide adenine dinucleotide phosphate - reduced → Acetol + Nicotinamide adenine dinucleotide phosphate in the cytosol. Aldose reductase (methylglyoxal) (EC 1.1.1.-), encoded by WP_028584616.1.

Subsystem: Methylglyoxal Metabolism